Amine and polyamine biosynthesis

Organism: Oryza brachyantha
Source: Plant Reactome R-OBR-5096066; GO: amine biosynthetic process (GO:0009309)

Inferred computationally, by protein orthology, from the curated rice pathway; names of forms and residue numbers follow that pathway's proteins.

Part of: Metabolism and regulation
Contains the pathways:
- Putrescine biosynthesis I
- Putrescine biosynthesis II
- Spermine biosynthesis
- Spermidine biosynthesis
- Allantoin degradation

Members (sub-pathways included) (14): LOC102700677, LOC102702768, LOC102705461, LOC102711895, LOC102715318, LOC102716120, LOC102722208, OB01G13810, OB01G35900, OB04G24740, OB05G32630, OB06G11890, OB10G25360, OB12G24590